A KEGG organism pathway
Organism: Brevundimonas staleyi (Prokaryotes > Bacteria > Alphaproteobacteria > Brevundimonas)
Projected from a reference pathway through KEGG orthologs, so not all of it need apply to this organism.

Genes:
- ACETK8_17155: glycoside hydrolase family 2 protein [K01192; EC 3.2.1.25]
- ACETK8_17950: N(4)-(beta-N-acetylglucosaminyl)-L-asparaginase [K01444; EC 3.5.1.26]

The pathway described above: Lysosome - Brevundimonas staleyi
KEGG pathway bsta04142
Class: Cellular Processes > Transport and catabolism

Lysosomes are membrane-delimited organelles in animal cells serving as the cell's main digestive compartment to which all sorts of macromolecules are delivered for degradation. They contain more than 40 hydrolases in an acidic environment (pH of about 5). After synthesis in the ER, lysosomal enzymes are decorated with mannose-6-phosphate residues, which are recognized by mannose-6-phosphate receptors in the trans-Golgi network. They are packaged into clathrin-coated vesicles and are transported to late endosomes. Substances for digestion are acquired by the lysosomes via a series of processes including endocytosis, phagocytosis, and autophagy.
